Organism: Porphyromonas circumdentaria. Proteins placed by automatic annotation (unreviewed entries).

Sub-pathway: L-threonine from L-aspartate
Step 1 of 5: aspartate kinase (EC 2.7.2.4). Genes: SAMN02745171_01341 (A0A1T4P5E9)
  L-aspartate + ATP = 4-phospho-L-aspartate + ADP [RHEA:23776]
Step 2 of 5: aspartate-semialdehyde dehydrogenase (EC 1.2.1.11). Genes: asd (SAMN02745171_01520, A0A1T4PNV1)
  L-aspartate 4-semialdehyde + phosphate + NADP(+) = 4-phospho-L-aspartate + NADPH + H(+) [RHEA:24284]

Pathway: L-threonine biosynthesis (amino-acid biosynthesis) in Porphyromonas circumdentaria.
